Pseudomonas_veronii_1YdBTEX2_SEED_model (auz107/DS_Lab): Reactions with no subsystem (part 2 of 3)
Organism: Pseudomonas veronii 1YdBTEX2
365 reactions and 314 genes.

114. Phosphatidylserine decarboxylase (n-C18:0) (rxn09202_c0), EC 4.1.1.65
   2 H+ + phosphatidylserine dioctadecanoyl <=> phosphatidylethanolamine dioctadecanoyl + CO2  (cytosol_0)
   Genes: kb|g.31903.CDS.5108

115. Phosphatidylglycerol synthase (n-C18:0) (rxn09113_c0), EC 2.7.8.5
   CDP-1,2-dioctadecanoylglycerol + Glycerol-3-phosphate <=> Phosphatidylglycerophosphate dioctadecanoyl + CMP  (cytosol_0)
   Genes: kb|g.31903.CDS.5957 or kb|g.31903.CDS.2343

116. phosphatidylglycerol phosphate phosphatase (n-C18:0) (rxn09106_c0), EC 3.1.3.27
   H2O + Phosphatidylglycerophosphate dioctadecanoyl => H+ + Phosphate + Phosphatidylglycerol dioctadecanoyl  (cytosol_0)
   Genes: unknown gene

117. diacylglycerol kinase (n-C18:0) (rxn08299_c0), EC 2.7.1.107
   ATP + 1,2-Diacyl-sn-glycerol dioctadecanoyl <=> 1,2-dioctadecanoyl-sn-glycerol 3-phosphate + ADP  (cytosol_0)
   Genes: kb|g.31903.CDS.470

118. Lysophospholipase L1 (2-acylglycerophosphotidate, n-C14:0) (periplasm) (rxn08797_c0), EC 3.1.1.5
   1-tetradecanoyl-sn-glycerol 3-phosphate + H2O <=> H+ + Glycerol-3-phosphate + Myristic acid  (cytosol_0)
   Genes: kb|g.31903.CDS.2229 or kb|g.31903.CDS.719

119. glycerol-3-phosphate acyltransferase (C16:0) (rxn08549_c0), EC 2.3.1.15
   Glycerol-3-phosphate + Palmitoyl-ACP => ACP + 1-hexadecanoyl-sn-glycerol 3-phosphate  (cytosol_0)
   Genes: (kb|g.31903.CDS.3032 and unknown gene) or kb|g.31903.CDS.423

120. Lysophospholipase L1 (2-acylglycerophosphotidate, n-C16:0) (periplasm) (rxn08799_c0), EC 3.1.1.5
   H2O + 1-hexadecanoyl-sn-glycerol 3-phosphate <=> H+ + Glycerol-3-phosphate + Palmitate  (cytosol_0)
   Genes: kb|g.31903.CDS.2229 or kb|g.31903.CDS.719

121. Phosphatidylglycerol synthase (n-C16:0) (rxn09111_c0), EC 2.7.8.5
   Glycerol-3-phosphate + CDP-1,2-dihexadecanoylglycerol <=> Phosphatidylglycerophosphate dihexadecanoyl + CMP  (cytosol_0)
   Genes: kb|g.31903.CDS.5957 or kb|g.31903.CDS.2343

122. anteisopentadecanoyl-glycerol-3-phosphate O-acyltransferase (rxn10209_c0), EC 2.3.1.15
   Glycerol-3-phosphate + fa4coa => CoA + 1-anteisopentadecanoyl-sn-glycerol 3-phosphate  (cytosol_0)
   Genes: (kb|g.31903.CDS.3032 and unknown gene) or kb|g.31903.CDS.423

123. anteisopentadecanoyl-1-acylglycerol-3-phosphate O-acyltransferase (rxn10218_c0), EC 2.3.1.51
   fa4coa + 1-anteisopentadecanoyl-sn-glycerol 3-phosphate => 1,2-dianteisopentadecanoyl-sn-glycerol 3-phosphate + CoA  (cytosol_0)
   Genes: kb|g.31903.CDS.5938 or kb|g.31903.CDS.4525 or kb|g.31903.CDS.879 or kb|g.31903.CDS.2795 or kb|g.31903.CDS.4792

124. anteisopentadecanoyl-Diacylglycerol kinase (rxn10257_c0), EC 2.7.1.107
   ATP + 1,2-Dianteisopentadecanoyl-sn-glycerol <=> 1,2-dianteisopentadecanoyl-sn-glycerol 3-phosphate + ADP  (cytosol_0)
   Genes: kb|g.31903.CDS.470

125. anteisopentadecanoyl-phosphatidate cytidylyltransferase (rxn10224_c0), EC 2.7.7.41
   1,2-dianteisopentadecanoyl-sn-glycerol 3-phosphate + CTP <=> PPi + CDP-1,2-dianteisopentadecanoylglycerol  (cytosol_0)
   Genes: kb|g.31903.CDS.5930 or kb|g.31903.CDS.329

126. anteisopentadecanoyl-CDPdiacylglycerol-serine O-phosphatidyltransferase (rxn10230_c0), EC 2.7.8.8
   L-Serine + CDP-1,2-dianteisopentadecanoylglycerol => H+ + Dianteisopentadecanoylphosphatidylserine + CMP  (cytosol_0)
   Genes: kb|g.31903.CDS.3533 or kb|g.31903.CDS.3641

127. anteisopentadecanoyl-phosphatidylserine decarboxylase (rxn10236_c0), EC 4.1.1.65
   2 H+ + Dianteisopentadecanoylphosphatidylserine <=> Dianteisopentadecanoylphosphatidylethanolamine + CO2  (cytosol_0)
   Genes: kb|g.31903.CDS.5108

128. anteisopentadecanoyl-CDPdiacylglycerol:sn-glycerol-3-phosphate 3-phosphatidyltransferase (rxn10263_c0), EC 2.7.8.5
   Glycerol-3-phosphate + CDP-1,2-dianteisopentadecanoylglycerol <=> Dianteisopentadecanoylphosphatidylglycerophosphate + CMP  (cytosol_0)
   Genes: kb|g.31903.CDS.5957 or kb|g.31903.CDS.2343

129. glycerol-3-phosphate acyltransferase (C18:0) (rxn08551_c0), EC 2.3.1.15
   Octadecanoyl-ACP + Glycerol-3-phosphate => 1-octadecanoyl-sn-glycerol 3-phosphate + ACP  (cytosol_0)
   Genes: (kb|g.31903.CDS.3032 and unknown gene) or kb|g.31903.CDS.423

130. Lysophospholipase L1 (2-acylglycerophosphotidate, n-C18:0) (periplasm) (rxn08801_c0), EC 3.1.1.5
   1-octadecanoyl-sn-glycerol 3-phosphate + H2O <=> ocdca + H+ + Glycerol-3-phosphate  (cytosol_0)
   Genes: kb|g.31903.CDS.2229 or kb|g.31903.CDS.719

131. Phosphatidylglycerol synthase (n-C18:1) (rxn09114_c0), EC 2.7.8.5
   CDP-1,2-dioctadec-11-enoylglycerol + Glycerol-3-phosphate <=> Phosphatidylglycerophosphate dioctadec-11-enoyl + CMP  (cytosol_0)
   Genes: kb|g.31903.CDS.5957 or kb|g.31903.CDS.2343

132. Lysophospholipase L2 (2-acylglycerophosphotidate, n-C12:0) (rxn08817_c0), EC 3.1.1.5
   H2O + 2-dodecanoyl-sn-glycerol 3-phosphate <=> H+ + ddca + Glycerol-3-phosphate  (cytosol_0)
   Genes: kb|g.31903.CDS.2229 or kb|g.31903.CDS.719

133. Lysophospholipase L2 (2-acylglycerophosphotidate, n-C16:1) (rxn08821_c0), EC 3.1.1.5
   H2O + 2-hexadec-9-enoyl-sn-glycerol 3-phosphate <=> H+ + hexadecenoate + Glycerol-3-phosphate  (cytosol_0)
   Genes: kb|g.31903.CDS.2229 or kb|g.31903.CDS.719

134. glycerol-3-phosphate dehydrogenase (menaquinone-8) (rxn08557_c0), EC 1.1.99.5
   Glycerol-3-phosphate + Menaquinone 8 => Menaquinol 8 + Glycerone-phosphate  (cytosol_0)
   Genes: kb|g.31903.CDS.624

135. Glycerone phosphate phosphohydrolase (alkaline optimum) (rxn00743_c0), EC 3.1.3.1
   H2O + Glycerone-phosphate => H+ + Phosphate + Glycerone  (cytosol_0)
   Genes: kb|g.31903.CDS.2692 or kb|g.31903.CDS.1045

136. fumarate reductase (rxn08527_c0), EC 1.3.99.1
   Fumarate + Menaquinol 8 <=> Succinate + Menaquinone 8  (cytosol_0)
   Genes: (kb|g.31903.CDS.2188 and kb|g.31903.CDS.2581) or (unknown gene and kb|g.31903.CDS.2116 and unknown gene and kb|g.31903.CDS.2334 and unknown genes or kb|g.31903.CDS.2581

137. fumarate reductase (rxn08528_c0), EC 1.3.99.1
   Fumarate + 2-Demethylmenaquinol 8 <=> Succinate + 2-Demethylmenaquinone 8  (cytosol_0)
   Genes: (kb|g.31903.CDS.2188 and kb|g.31903.CDS.2581) or kb|g.31903.CDS.2581 or (unknown gene and kb|g.31903.CDS.2116 and unknown gene and kb|g.31903.CDS.2334 and unknown genes

138. NADH dehydrogenase (demethylmenaquinone-8 & 0 protons) (rxn08976_c0), EC 1.6.5.3
   H+ + NADH + 2-Demethylmenaquinone 8 => NAD + 2-Demethylmenaquinol 8  (cytosol_0)
   Genes: kb|g.31903.CDS.1658

139. S-adenosylmethione:2-demethylmenaquinone methyltransferase (rxn10094_c0)
   2-Demethylmenaquinone 8 + S-Adenosyl-L-methionine => H+ + S-Adenosyl-homocysteine + Menaquinone 8  (cytosol_0)
   Genes: kb|g.31903.CDS.5642

140. S-adenosyl-L-methionine:cobalt-factor-II C20-methyltransferase (rxn04046_c0), EC 2.1.1.151
   S-Adenosyl-L-methionine + Cobalt-precorrin 2 <=> H+ + Cobalt-precorrin 3 + S-Adenosyl-homocysteine  (cytosol_0)
   Genes: kb|g.31903.CDS.5303

141. S-adenosyl-L-methionine:(E)-prop-1-ene-1,2,3-tricarboxylate (rxn04016_c0), EC 2.1.1.144
   S-Adenosyl-L-methionine + trans-Aconitate <=> S-Adenosyl-homocysteine + (E)-3-(Methoxycarbonyl)pent-2-enedioate  (cytosol_0)
   Genes: kb|g.31903.CDS.5388

142. S-adenosylmethione:2-demthylmenaquinone methyltransferase (menaquinone 7) (rxn13661_c0)
   H+ + S-Adenosyl-homocysteine + Menaquinone 7 => S-Adenosyl-L-methionine + 2dmmq7  (cytosol_0)
   Genes: unknown gene

143. Biotin synthase (rxn08180_c0), EC 2.8.1.6
   Dethiobiotin + S-Adenosyl-L-methionine + S => 5'-Deoxyadenosine + H+ + L-Methionine + BIOT  (cytosol_0)
   Genes: kb|g.31903.CDS.3832

144. aminopeptidase (rxn12636_c0)
   H+ + H2O + met-L-ala-L <=> L-Methionine + L-Alanine  (cytosol_0)
   Genes: kb|g.31903.CDS.1418 or (kb|g.31903.CDS.4575 or kb|g.31903.CDS.588 or kb|g.31903.CDS.4757) or kb|g.31903.CDS.771 or kb|g.31903.CDS.4817

145. aminopeptidase (rxn12644_c0)
   H2O + ala-L-Thr-L <=> L-Threonine + L-Alanine  (cytosol_0)
   Genes: kb|g.31903.CDS.1418 or kb|g.31903.CDS.4817 or (kb|g.31903.CDS.4575 or kb|g.31903.CDS.588 or kb|g.31903.CDS.4757) or kb|g.31903.CDS.771

146. aminopeptidase (rxn12640_c0)
   H2O + ala-L-glu-L <=> L-Glutamate + L-Alanine  (cytosol_0)
   Genes: kb|g.31903.CDS.1418 or kb|g.31903.CDS.4817 or (kb|g.31903.CDS.4575 or kb|g.31903.CDS.588 or kb|g.31903.CDS.4757) or kb|g.31903.CDS.771

147. (5-Glutamyl)-peptide:amino-acid 5-glutamyltransferase (rxn02792_c0), EC 2.3.2.2
   L-3-Cyanoalanine + H+ + L-Glutamate => gamma-Glutamyl-3-aminopropiononitrile + H2O + CO2  (cytosol_0)
   Genes: kb|g.31903.CDS.437 or kb|g.31903.CDS.3235

148. aminopeptidase (rxn12634_c0)
   H2O + gly-glu-L <=> L-Glutamate + Glycine  (cytosol_0)
   Genes: kb|g.31903.CDS.1418 or kb|g.31903.CDS.4817 or (kb|g.31903.CDS.4575 or kb|g.31903.CDS.588 or kb|g.31903.CDS.4757) or kb|g.31903.CDS.771

149. Hydrogenobyrinate  <=> Hydrogenobyrinate a,c diamide (rxn11544_c0)
   2 ATP + H2O + Hydrogenobyrinate + 2 L-Glutamine <=> Hydrogenobyrinate diamide + PPi + 2 L-Glutamate + 2 ADP  (cytosol_0)
   Genes: kb|g.31903.CDS.1858

150. 4-Hydroxy-L-glutamate:2-oxoglutarate aminotransferase (rxn02339_c0), EC 2.6.1.23
   4-Hydroxy-L-glutamate + 2-Oxoglutarate <=> 4-Hydroxy-2-oxoglutarate + L-Glutamate  (cytosol_0)
   Genes: kb|g.31903.CDS.1871 or kb|g.31903.CDS.5241 or kb|g.31903.CDS.2789 or kb|g.31903.CDS.1891 or kb|g.31903.CDS.5516 or kb|g.31903.CDS.4885 or kb|g.31903.CDS.1257 or kb|g.31903.CDS.2299 or kb|g.31903.CDS.851 or kb|g.31903.CDS.899 or kb|g.31903.CDS.4292 or kb|g.31903.CDS.4761 or kb|g.31903.CDS.2793 or kb|g.31903.CDS.1815

151. 10-Formyltetrahydrofolate:L-glutamate ligase (ADP-forming) (rxn01210_c0), EC 6.3.2.17
   10-Formyltetrahydrofolate + ATP + L-Glutamate => H+ + Phosphate + ADP + 10-Formyl-THF-L-glutamate  (cytosol_0)
   Genes: kb|g.31903.CDS.3783 and kb|g.31903.CDS.3783

152. aminopeptidase (rxn12637_c0), EC 3.4.13.18
   gly-asp-L + H2O <=> L-Aspartate + Glycine  (cytosol_0)
   Genes: kb|g.31903.CDS.1418 or kb|g.31903.CDS.4817 or (kb|g.31903.CDS.4575 or kb|g.31903.CDS.588 or kb|g.31903.CDS.4757) or kb|g.31903.CDS.771

153. Gly-Cys aminopeptidase (rxn12844_c0), EC 3.4.11.2
   Gly-Cys + H2O <=> L-Cysteine + Glycine  (cytosol_0)
   Genes: kb|g.31903.CDS.1418 or kb|g.31903.CDS.4817 or (kb|g.31903.CDS.4575 or kb|g.31903.CDS.588 or kb|g.31903.CDS.4757) or kb|g.31903.CDS.771

154. aminopeptidase (rxn12645_c0)
   gly-asn-L + H2O <=> L-Asparagine + Glycine  (cytosol_0)
   Genes: kb|g.31903.CDS.1418 or kb|g.31903.CDS.4817 or (kb|g.31903.CDS.4575 or kb|g.31903.CDS.588 or kb|g.31903.CDS.4757) or kb|g.31903.CDS.771

155. Gly-Leu aminopeptidase (rxn12845_c0), EC 3.4.11.2
   Gly-Leu + H2O <=> L-Leucine + Glycine  (cytosol_0)
   Genes: kb|g.31903.CDS.1418 or kb|g.31903.CDS.4817 or (kb|g.31903.CDS.4575 or kb|g.31903.CDS.588 or kb|g.31903.CDS.4757) or kb|g.31903.CDS.771

156. aminopeptidase (rxn12641_c0), EC 3.4.13.18
   H2O + L-alanylglycine <=> L-Alanine + Glycine  (cytosol_0)
   Genes: kb|g.31903.CDS.1418 or kb|g.31903.CDS.4817 or (kb|g.31903.CDS.4575 or kb|g.31903.CDS.588 or kb|g.31903.CDS.4757) or kb|g.31903.CDS.771

157. aminopeptidase (rxn12646_c0), EC 3.4.13.18
   H2O + Gly-Gln <=> L-Glutamine + Glycine  (cytosol_0)
   Genes: kb|g.31903.CDS.1418 or kb|g.31903.CDS.4817 or (kb|g.31903.CDS.4575 or kb|g.31903.CDS.588 or kb|g.31903.CDS.4757) or kb|g.31903.CDS.771

158. Gly-Phe aminopeptidase (rxn12846_c0), EC 3.4.11.2
   Gly-Phe + H2O <=> L-Phenylalanine + Glycine  (cytosol_0)
   Genes: kb|g.31903.CDS.1418 or kb|g.31903.CDS.4817 or (kb|g.31903.CDS.4575 or kb|g.31903.CDS.588 or kb|g.31903.CDS.4757) or kb|g.31903.CDS.771

159. Gly-Try aminopeptidase (rxn12847_c0), EC 3.4.11.2
   H2O + Gly-Tyr <=> L-Tyrosine + Glycine  (cytosol_0)
   Genes: kb|g.31903.CDS.1418 or kb|g.31903.CDS.4817 or (kb|g.31903.CDS.4575 or kb|g.31903.CDS.588 or kb|g.31903.CDS.4757) or kb|g.31903.CDS.771

160. aminopeptidase (rxn12635_c0), EC 3.4.13.18
   Gly-Met + H2O <=> L-Methionine + Glycine  (cytosol_0)
   Genes: kb|g.31903.CDS.1418 or kb|g.31903.CDS.4817 or (kb|g.31903.CDS.4575 or kb|g.31903.CDS.588 or kb|g.31903.CDS.4757) or kb|g.31903.CDS.771

161. thiazole phosphate synthesis (rxn09310_c0)
   ATP + 1-deoxy-D-xylulose5-phosphate + L-Tyrosine + L-Cysteine => 4-Hydroxy-benzylalcohol + AMP + 4-Methyl-5--2-phosphoethyl-thiazole + L-Alanine + H2O + CO2 + PPi  (cytosol_0)
   Genes: (kb|g.31903.CDS.4735 or kb|g.31903.CDS.839) and kb|g.31903.CDS.453 and (kb|g.31903.CDS.2770 or kb|g.31903.CDS.151) and unknown genes and kb|g.31903.CDS.238

162. aminopeptidase (rxn12633_c0), EC 3.4.13.18
   H2O + ala-L-asp-L <=> L-Aspartate + L-Alanine  (cytosol_0)
   Genes: kb|g.31903.CDS.1418 or kb|g.31903.CDS.4817 or (kb|g.31903.CDS.4575 or kb|g.31903.CDS.588 or kb|g.31903.CDS.4757) or kb|g.31903.CDS.771

163. aminopeptidase (rxn12642_c0), EC 3.4.13.18
   H2O + Ala-His <=> L-Histidine + L-Alanine  (cytosol_0)
   Genes: kb|g.31903.CDS.1418 or kb|g.31903.CDS.4817 or (kb|g.31903.CDS.4575 or kb|g.31903.CDS.588 or kb|g.31903.CDS.4757) or kb|g.31903.CDS.771

164. aminopeptidase (rxn12639_c0), EC 3.4.13.18
   H2O + Ala-Gln <=> L-Glutamine + L-Alanine  (cytosol_0)
   Genes: kb|g.31903.CDS.1418 or kb|g.31903.CDS.4817 or (kb|g.31903.CDS.4575 or kb|g.31903.CDS.588 or kb|g.31903.CDS.4757) or kb|g.31903.CDS.771

165. 4-hydroxy-benzyl-alcohol dehydrogenase (rxn12239_c0)
   4-Hydroxy-benzylalcohol + NAD => H+ + p-Hydroxybenzaldehyde + NADH  (cytosol_0)
   Genes: unknown gene

166. L-phenylalanine,tetrahydrobiopterin:oxygen (rxn04989_c0), EC 1.14.16.1
   L-Phenylalanine + Tetrahydrobiopterin + O2 => 4a-Hydroxytetrahydrobiopterin + L-Tyrosine  (cytosol_0)
   Genes: kb|g.31903.CDS.1180

167. 4a-hydroxytetrahydrobiopterin hydro-lyase (rxn03236_c0), EC 4.2.1.96
   4a-Hydroxytetrahydrobiopterin <=> Dihydrobiopterin + H2O  (cytosol_0)
   Genes: kb|g.31903.CDS.1778

168. Methyltransferase (rxn11944_c0), EC 2.1.1.-
   Tetrahydropteroyltri-L-glutamate + S-Adenosyl-L-methionine => H+ + S-Adenosyl-homocysteine + 5-Methyltetrahydropteroyltri-L-glutamate  (cytosol_0)
   Genes: kb|g.31903.CDS.2451

169. Spermidine synthase (rxn13085_c0)
   Putrescine + S-Adenosyl-L-methionine => 5-Methylthioadenosine + CO2 + Spermidine  (cytosol_0)
   Genes: unknown gene

170. S-Adenosyl-L-methionine hydrolase (rxn00125_c0), EC 3.3.1.2
   H+ + 5-Methylthioadenosine + L-Homoserine => H2O + S-Adenosyl-L-methionine  (cytosol_0)
   Genes: unknown gene

171. DHNAOT7 (rxn05267_c0)
   CO2 + NADH + PPi + 2dmmq7 => 1-4-Dihydroxy-2-naphthoate + all-trans-Heptaprenyl diphosphate + NAD  (cytosol_0)
   Genes: unknown gene

172. rxn12008 (rxn12008_c0), EC 2.5.1.-
   Isopentenyldiphosphate + all-trans-Heptaprenyl diphosphate => Farnesylfarnesylgeraniol + PPi  (cytosol_0)
   Genes: kb|g.31903.CDS.5369

173. NADH dehydrogenase (menaquinone-8 & 0 protons) (rxn08971_c0), EC 1.6.5.3
   H+ + NADH + Menaquinone 8 => NAD + Menaquinol 8  (cytosol_0)
   Genes: kb|g.31903.CDS.1658

174. Malate dehydrogenase (menaquinone 8 as acceptor) (rxn08901_c0), EC 1.1.99.16
   L-Malate + Menaquinone 8 => Oxaloacetate + Menaquinol 8  (cytosol_0)
   Genes: kb|g.31903.CDS.1137 or kb|g.31903.CDS.4140

175. Citrate oxaloacetate-lyase ((pro-3S)-CH2COO- -->acetate) (rxn00265_c0), EC 4.1.3.6
   Citrate <=> Oxaloacetate + Acetate  (cytosol_0)
   Genes: kb|g.31903.CDS.2108

176. L-Lactate dehydrogenase (menaquinone) (rxn08793_c0), EC 1.1.2.3
   L-Lactate + Menaquinone 8 => Pyruvate + Menaquinol 8  (cytosol_0)
   Genes: kb|g.31903.CDS.5180 or kb|g.31903.CDS.1920 or kb|g.31903.CDS.2637

177. D-Amino acid dehydrogenase (rxn08291_c0), EC 1.4.99.1
   FAD + H2O + D-Alanine <=> Pyruvate + NH3 + FADH2  (cytosol_0)
   Genes: kb|g.31903.CDS.2444 or kb|g.31903.CDS.925 or kb|g.31903.CDS.3786 or kb|g.31903.CDS.1654

178. 2-Acetolactate pyruvate-lyase (carboxylating) (rxn02185_c0), EC 2.2.1.6
   ALCTT + TPP <=> 2-Hydroxyethyl-ThPP + Pyruvate  (cytosol_0)
   Genes: kb|g.31903.CDS.3197 and kb|g.31903.CDS.3638

179. (S)-2-Aceto-2-hydroxybutanoate pyruvate-lyase (carboxylating) (rxn03194_c0), EC 2.2.1.6
   2-Hydroxyethyl-ThPP + 2-Oxobutyrate <=> 2-Aceto-2-hydroxybutanoate + TPP  (cytosol_0)
   Genes: kb|g.31903.CDS.3197 and kb|g.31903.CDS.3638

180. dihydroorotic acid (menaquinone-8) (rxn08336_c0), EC 1.3.3.1
   S-Dihydroorotate + Menaquinone 8 => Orotate + Menaquinol 8  (cytosol_0)
   Genes: kb|g.31903.CDS.465

181. Lysophospholipase L1 (2-acylglycerophosphotidate, n-C18:1) (periplasm) (rxn08802_c0), EC 3.1.1.5
   H2O + 1-octadec-11-enoyl-sn-glycerol 3-phosphate <=> octadecenoate + H+ + Glycerol-3-phosphate  (cytosol_0)
   Genes: kb|g.31903.CDS.2229 or kb|g.31903.CDS.719

182. Phosphatidylglycerol synthase (n-C14:1) (rxn09110_c0), EC 2.7.8.5
   Glycerol-3-phosphate + CDP-1,2-ditetradec-7-enoylglycerol <=> Phosphatidylglycerophosphate ditetradec-7-enoyl + CMP  (cytosol_0)
   Genes: kb|g.31903.CDS.5957 or kb|g.31903.CDS.2343

183. glycerol-3-phosphate acyltransferase (C18:1) (rxn08552_c0), EC 2.3.1.15
   Glycerol-3-phosphate + Octadecenoyl-ACP => ACP + 1-octadec-11-enoyl-sn-glycerol 3-phosphate  (cytosol_0)
   Genes: (kb|g.31903.CDS.3032 and unknown gene) or kb|g.31903.CDS.423

184. 1-octadec-7-enoyl-sn-glycerol 3-phosphate O-acyltransferase (n-C18:1) (rxn08089_c0), EC 2.3.1.51
   1-octadec-11-enoyl-sn-glycerol 3-phosphate + Octadecenoyl-ACP => ACP + 1,2-dioctadec-11-enoyl-sn-glycerol 3-phosphate  (cytosol_0)
   Genes: kb|g.31903.CDS.5938 or kb|g.31903.CDS.4525 or kb|g.31903.CDS.879 or kb|g.31903.CDS.2795 or kb|g.31903.CDS.4792

185. CDP-diacylglycerol synthetase (n-C18:1) (rxn08312_c0), EC 2.7.7.41
   1,2-dioctadec-11-enoyl-sn-glycerol 3-phosphate + CTP <=> CDP-1,2-dioctadec-11-enoylglycerol + PPi  (cytosol_0)
   Genes: kb|g.31903.CDS.5930 or kb|g.31903.CDS.329

186. Phosphatidylserine syntase (n-C18:1) (rxn09211_c0), EC 2.7.8.8
   CDP-1,2-dioctadec-11-enoylglycerol + L-Serine => phosphatidylserine dioctadec-11-enoyl + H+ + CMP  (cytosol_0)
   Genes: kb|g.31903.CDS.3533 or kb|g.31903.CDS.3641

187. Phosphatidylserine decarboxylase (n-C18:1) (rxn09203_c0), EC 4.1.1.65
   phosphatidylserine dioctadec-11-enoyl + 2 H+ <=> CO2 + phosphatidylethanolamine dioctadec-11-enoyl  (cytosol_0)
   Genes: kb|g.31903.CDS.5108

188. diacylglycerol kinase (n-C18:1) (rxn08300_c0), EC 2.7.1.107
   ATP + 1,2-Diacyl-sn-glycerol dioctadec-11-enoyl <=> 1,2-dioctadec-11-enoyl-sn-glycerol 3-phosphate + ADP  (cytosol_0)
   Genes: kb|g.31903.CDS.470

189. glycerol-3-phosphate acyltransferase (C14:0) (rxn08547_c0), EC 2.3.1.15
   Glycerol-3-phosphate + Myristoyl-ACP => 1-tetradecanoyl-sn-glycerol 3-phosphate + ACP  (cytosol_0)
   Genes: (kb|g.31903.CDS.3032 and unknown gene) or kb|g.31903.CDS.423

190. Lysophospholipase L2 (2-acylglycerophosphotidate, n-C14:0) (rxn08818_c0), EC 3.1.1.5
   2-tetradecanoyl-sn-glycerol 3-phosphate + H2O <=> H+ + Glycerol-3-phosphate + Myristic acid  (cytosol_0)
   Genes: kb|g.31903.CDS.2229 or kb|g.31903.CDS.719

191. isohexadecanoyl-CDPdiacylglycerol:sn-glycerol-3-phosphate 3-phosphatidyltransferase (rxn10264_c0), EC 2.7.8.5
   CDP-1,2-diisohexadecanoylglycerol + Glycerol-3-phosphate <=> Diisohexadecanoylphosphatidylglycerophosphate + CMP  (cytosol_0)
   Genes: kb|g.31903.CDS.5957 or kb|g.31903.CDS.2343

192. isopentadecanoyl-glycerol-3-phosphate O-acyltransferase (rxn10208_c0), EC 2.3.1.15
   Glycerol-3-phosphate + fa3coa => 1-isopentadecanoyl-sn-glycerol 3-phosphate + CoA  (cytosol_0)
   Genes: (kb|g.31903.CDS.3032 and unknown gene) or kb|g.31903.CDS.423

193. isopentadecanoyl-1-acylglycerol-3-phosphate O-acyltransferase (rxn10217_c0), EC 2.3.1.51
   1-isopentadecanoyl-sn-glycerol 3-phosphate + fa3coa => 1,2-diisopentadecanoyl-sn-glycerol 3-phosphate + CoA  (cytosol_0)
   Genes: kb|g.31903.CDS.5938 or kb|g.31903.CDS.4525 or kb|g.31903.CDS.879 or kb|g.31903.CDS.2795 or kb|g.31903.CDS.4792

194. isopentadecanoyl-Diacylglycerol kinase (rxn10256_c0), EC 2.7.1.107
   ATP + 1,2-Diisopentadecanoyl-sn-glycerol <=> 1,2-diisopentadecanoyl-sn-glycerol 3-phosphate + ADP  (cytosol_0)
   Genes: kb|g.31903.CDS.470

195. isopentadecanoyl-phosphatidate cytidylyltransferase (rxn10223_c0), EC 2.7.7.41
   1,2-diisopentadecanoyl-sn-glycerol 3-phosphate + CTP <=> PPi + CDP-1,2-diisopentadecanoylglycerol  (cytosol_0)
   Genes: kb|g.31903.CDS.5930 or kb|g.31903.CDS.329

196. isopentadecanoyl-CDPdiacylglycerol-serine O-phosphatidyltransferase (rxn10229_c0), EC 2.7.8.8
   L-Serine + CDP-1,2-diisopentadecanoylglycerol => H+ + Diisopentadecanoylphosphatidylserine + CMP  (cytosol_0)
   Genes: kb|g.31903.CDS.3533 or kb|g.31903.CDS.3641

197. isopentadecanoyl-phosphatidylserine decarboxylase (rxn10235_c0), EC 4.1.1.65
   2 H+ + Diisopentadecanoylphosphatidylserine <=> Diisopentadecanoylphosphatidylethanolamine + CO2  (cytosol_0)
   Genes: kb|g.31903.CDS.5108

198. isopentadecanoyl-CDPdiacylglycerol:sn-glycerol-3-phosphate 3-phosphatidyltransferase (rxn10262_c0), EC 2.7.8.5
   Glycerol-3-phosphate + CDP-1,2-diisopentadecanoylglycerol <=> Diisopentadecanoylphosphatidylglycerophosphate + CMP  (cytosol_0)
   Genes: kb|g.31903.CDS.5957 or kb|g.31903.CDS.2343

199. Phosphatidylglycerol synthase (n-C12:0) (rxn09108_c0), EC 2.7.8.5
   Glycerol-3-phosphate + CDP-1,2-didodecanoylglycerol <=> Phosphatidylglycerophosphate didodecanoyl + CMP  (cytosol_0)
   Genes: kb|g.31903.CDS.5957 or kb|g.31903.CDS.2343

200. isotetradecanoyl-CDPdiacylglycerol:sn-glycerol-3-phosphate 3-phosphatidyltransferase (rxn10261_c0), EC 2.7.8.5
   Glycerol-3-phosphate + CDP-1,2-diisotetradecanoylglycerol <=> Diisotetradecanoylphosphatidylglycerophosphate + CMP  (cytosol_0)
   Genes: kb|g.31903.CDS.5957 or kb|g.31903.CDS.2343

201. Lysophospholipase L1 (2-acylglycerophosphotidate, n-C12:0) (periplasm) (rxn08796_c0), EC 3.1.1.5
   1-dodecanoyl-sn-glycerol 3-phosphate + H2O <=> H+ + ddca + Glycerol-3-phosphate  (cytosol_0)
   Genes: kb|g.31903.CDS.2229 or kb|g.31903.CDS.719

202. isohexadecanoyl-glycerol-3-phosphate O-acyltransferase (rxn10210_c0), EC 2.3.1.15
   Glycerol-3-phosphate + fa6coa => 1-isohexadecanoyl-sn-glycerol 3-phosphate + CoA  (cytosol_0)
   Genes: (kb|g.31903.CDS.3032 and unknown gene) or kb|g.31903.CDS.423

203. isohexadecanoyl-1-acylglycerol-3-phosphate O-acyltransferase (rxn10219_c0), EC 2.3.1.51
   1-isohexadecanoyl-sn-glycerol 3-phosphate + fa6coa => 1,2-diisohexadecanoyl-sn-glycerol 3-phosphate + CoA  (cytosol_0)
   Genes: kb|g.31903.CDS.5938 or kb|g.31903.CDS.4525 or kb|g.31903.CDS.879 or kb|g.31903.CDS.2795 or kb|g.31903.CDS.4792

204. isohexadecanoyl-phosphatidate cytidylyltransferase (rxn10225_c0), EC 2.7.7.41
   1,2-diisohexadecanoyl-sn-glycerol 3-phosphate + CTP <=> CDP-1,2-diisohexadecanoylglycerol + PPi  (cytosol_0)
   Genes: kb|g.31903.CDS.5930 or kb|g.31903.CDS.329

205. isohexadecanoyl-CDPdiacylglycerol-serine O-phosphatidyltransferase (rxn10231_c0), EC 2.7.8.8
   CDP-1,2-diisohexadecanoylglycerol + L-Serine => H+ + Diisohexadecanoylphosphatidylserine + CMP  (cytosol_0)
   Genes: kb|g.31903.CDS.3533 or kb|g.31903.CDS.3641

206. isohexadecanoyl-phosphatidylserine decarboxylase (rxn10237_c0), EC 4.1.1.65
   2 H+ + Diisohexadecanoylphosphatidylserine <=> Diisohexadecanoylphosphatidylethanolamine + CO2  (cytosol_0)
   Genes: kb|g.31903.CDS.5108

207. isohexadecanoyl-Diacylglycerol kinase (rxn10258_c0), EC 2.7.1.107
   ATP + 1,2-Diisohexadecanoyl-sn-glycerol <=> 1,2-diisohexadecanoyl-sn-glycerol 3-phosphate + ADP  (cytosol_0)
   Genes: kb|g.31903.CDS.470

208. Lysophospholipase L2 (2-acylglycerophosphotidate, n-C16:0) (rxn08820_c0), EC 3.1.1.5
   2-hexadecanoyl-sn-glycerol 3-phosphate + H2O <=> H+ + Glycerol-3-phosphate + Palmitate  (cytosol_0)
   Genes: kb|g.31903.CDS.2229 or kb|g.31903.CDS.719

209. glycerol-3-phosphate acyltransferase (C14:1) (rxn08548_c0), EC 2.3.1.15
   Tetradecenoyl-ACP + Glycerol-3-phosphate => ACP + 1-tetradec-7-enoyl-sn-glycerol 3-phosphate  (cytosol_0)
   Genes: (kb|g.31903.CDS.3032 and unknown gene) or kb|g.31903.CDS.423

210. 1-tetradec-7-enoyl-sn-glycerol 3-phosphate O-acyltransferase (n-C14:1) (rxn08085_c0), EC 2.3.1.51
   Tetradecenoyl-ACP + 1-tetradec-7-enoyl-sn-glycerol 3-phosphate => ACP + 1,2-ditetradec-7-enoyl-sn-glycerol 3-phosphate  (cytosol_0)
   Genes: kb|g.31903.CDS.5938 or kb|g.31903.CDS.4525 or kb|g.31903.CDS.879 or kb|g.31903.CDS.2795 or kb|g.31903.CDS.4792

211. CDP-diacylglycerol synthetase (n-C14:1) (rxn08308_c0), EC 2.7.7.41
   1,2-ditetradec-7-enoyl-sn-glycerol 3-phosphate + CTP <=> PPi + CDP-1,2-ditetradec-7-enoylglycerol  (cytosol_0)
   Genes: kb|g.31903.CDS.5930 or kb|g.31903.CDS.329

212. Phosphatidylserine syntase (n-C14:1) (rxn09207_c0), EC 2.7.8.8
   L-Serine + CDP-1,2-ditetradec-7-enoylglycerol => H+ + phosphatidylserine ditetradec-7-enoyl + CMP  (cytosol_0)
   Genes: kb|g.31903.CDS.3533 or kb|g.31903.CDS.3641

213. Phosphatidylserine decarboxylase (n-C14:1) (rxn09199_c0), EC 4.1.1.65
   2 H+ + phosphatidylserine ditetradec-7-enoyl <=> phosphatidylethanolamine ditetradec-7-enoyl + CO2  (cytosol_0)
   Genes: kb|g.31903.CDS.5108

214. diacylglycerol kinase (n-C14:1) (rxn08296_c0), EC 2.7.1.107
   1,2-Diacyl-sn-glycerol ditetradec-7-enoyl + ATP <=> ADP + 1,2-ditetradec-7-enoyl-sn-glycerol 3-phosphate  (cytosol_0)
   Genes: kb|g.31903.CDS.470

215. Lysophospholipase L1 (2-acylglycerophosphotidate, n-C14:1) (periplasm) (rxn08798_c0), EC 3.1.1.5
   H2O + 1-tetradec-7-enoyl-sn-glycerol 3-phosphate => H+ + Glycerol-3-phosphate + tetradecenoate  (cytosol_0)
   Genes: kb|g.31903.CDS.2229 or kb|g.31903.CDS.719

216. glycerol-3-phosphate acyltransferase (C12:0) (rxn08546_c0), EC 2.3.1.15
   Glycerol-3-phosphate + Dodecanoyl-ACP => 1-dodecanoyl-sn-glycerol 3-phosphate + ACP  (cytosol_0)
   Genes: (kb|g.31903.CDS.3032 and unknown gene) or kb|g.31903.CDS.423

217. 1-tetradecanoyl-sn-glycerol 3-phosphate O-acyltransferase (n-C12:0) (rxn08083_c0), EC 2.3.1.51
   1-dodecanoyl-sn-glycerol 3-phosphate + Dodecanoyl-ACP => 1,2-didodecanoyl-sn-glycerol 3-phosphate + ACP  (cytosol_0)
   Genes: kb|g.31903.CDS.5938 or kb|g.31903.CDS.4525 or kb|g.31903.CDS.879 or kb|g.31903.CDS.2795 or kb|g.31903.CDS.4792

218. diacylglycerol kinase (n-C12:0) (rxn08294_c0), EC 2.7.1.107
   ATP + 1,2-Diacyl-sn-glycerol didodecanoyl <=> 1,2-didodecanoyl-sn-glycerol 3-phosphate + ADP  (cytosol_0)
   Genes: kb|g.31903.CDS.470

219. CDP-diacylglycerol synthetase (n-C12:0) (rxn08306_c0), EC 2.7.7.41
   1,2-didodecanoyl-sn-glycerol 3-phosphate + CTP <=> PPi + CDP-1,2-didodecanoylglycerol  (cytosol_0)
   Genes: kb|g.31903.CDS.5930 or kb|g.31903.CDS.329

220. Phosphatidylserine syntase (n-C12:0) (rxn09205_c0), EC 2.7.8.8
   CDP-1,2-didodecanoylglycerol + L-Serine => H+ + phosphatidylserine didodecanoyl + CMP  (cytosol_0)
   Genes: kb|g.31903.CDS.3533 or kb|g.31903.CDS.3641

221. Phosphatidylserine decarboxylase (n-C12:0) (rxn09197_c0), EC 4.1.1.65
   2 H+ + phosphatidylserine didodecanoyl <=> phosphatidylethanolamine didodecanoyl + CO2  (cytosol_0)
   Genes: kb|g.31903.CDS.5108

222. Phosphatidylglycerol synthase (n-C16:1) (rxn09112_c0), EC 2.7.8.5
   Glycerol-3-phosphate + CDP-1,2-dihexadec-9-enoylglycerol <=> Phosphatidylglycerophosphate dihexadec-9-enoyl + CMP  (cytosol_0)
   Genes: kb|g.31903.CDS.5957 or kb|g.31903.CDS.2343

223. palmitoyl-glycerol-3-phosphate O-acyltransferase (rxn10202_c0), EC 2.3.1.15
   Palmitoyl-CoA + Glycerol-3-phosphate => 1-hexadecanoyl-sn-glycerol 3-phosphate + CoA  (cytosol_0)
   Genes: (kb|g.31903.CDS.3032 and unknown gene) or kb|g.31903.CDS.423

224. palmitoyl-1-acylglycerol-3-phosphate O-acyltransferase (rxn10211_c0), EC 2.3.1.51
   Palmitoyl-CoA + 1-hexadecanoyl-sn-glycerol 3-phosphate => 1,2-dihexadecanoyl-sn-glycerol 3-phosphate + CoA  (cytosol_0)
   Genes: kb|g.31903.CDS.5938 or kb|g.31903.CDS.4525 or kb|g.31903.CDS.879 or kb|g.31903.CDS.2795 or kb|g.31903.CDS.4792

225. diacylglycerol kinase (n-C16:0) (rxn08297_c0), EC 2.7.1.107
   ATP + 1,2-Diacyl-sn-glycerol dihexadecanoyl <=> 1,2-dihexadecanoyl-sn-glycerol 3-phosphate + ADP  (cytosol_0)
   Genes: kb|g.31903.CDS.470

226. CDP-diacylglycerol synthetase (n-C16:0) (rxn08309_c0), EC 2.7.7.41
   1,2-dihexadecanoyl-sn-glycerol 3-phosphate + CTP <=> PPi + CDP-1,2-dihexadecanoylglycerol  (cytosol_0)
   Genes: kb|g.31903.CDS.5930 or kb|g.31903.CDS.329

227. Phosphatidylserine syntase (n-C16:0) (rxn09208_c0), EC 2.7.8.8
   L-Serine + CDP-1,2-dihexadecanoylglycerol => H+ + phosphatidylserine dihexadecanoyl + CMP  (cytosol_0)
   Genes: kb|g.31903.CDS.3533 or kb|g.31903.CDS.3641

228. Phosphatidylserine decarboxylase (n-C16:0) (rxn09200_c0), EC 4.1.1.65
   2 H+ + phosphatidylserine dihexadecanoyl <=> phosphatidylethanolamine dihexadecanoyl + CO2  (cytosol_0)
   Genes: kb|g.31903.CDS.5108

229. 1-hexadecanoyl-sn-glycerol 3-phosphate O-acyltransferase (n-C16:0) (rxn08086_c0), EC 2.3.1.51
   1-hexadecanoyl-sn-glycerol 3-phosphate + Palmitoyl-ACP => ACP + 1,2-dihexadecanoyl-sn-glycerol 3-phosphate  (cytosol_0)
   Genes: kb|g.31903.CDS.5938 or kb|g.31903.CDS.4525 or kb|g.31903.CDS.879 or kb|g.31903.CDS.2795 or kb|g.31903.CDS.4792

230. isotetradecanoyl-glycerol-3-phosphate O-acyltransferase (rxn10207_c0), EC 2.3.1.15
   Glycerol-3-phosphate + fa1coa => 1-isotetradecanoyl-sn-glycerol 3-phosphate + CoA  (cytosol_0)
   Genes: (kb|g.31903.CDS.3032 and unknown gene) or kb|g.31903.CDS.423

231. isotetradecanoyl-1-acylglycerol-3-phosphate O-acyltransferase (rxn10216_c0), EC 2.3.1.51
   1-isotetradecanoyl-sn-glycerol 3-phosphate + fa1coa => CoA + 1,2-diisotetradecanoyl-sn-glycerol 3-phosphate  (cytosol_0)
   Genes: kb|g.31903.CDS.5938 or kb|g.31903.CDS.4525 or kb|g.31903.CDS.879 or kb|g.31903.CDS.2795 or kb|g.31903.CDS.4792

232. isotetradecanoyl-Diacylglycerol kinase (rxn10255_c0), EC 2.7.1.107
   ATP + 1,2-Diisotetradecanoyl-sn-glycerol <=> 1,2-diisotetradecanoyl-sn-glycerol 3-phosphate + ADP  (cytosol_0)
   Genes: kb|g.31903.CDS.470

233. isotetradecanoyl-phosphatidate cytidylyltransferase (rxn10222_c0), EC 2.7.7.41
   1,2-diisotetradecanoyl-sn-glycerol 3-phosphate + CTP <=> CDP-1,2-diisotetradecanoylglycerol + PPi  (cytosol_0)
   Genes: kb|g.31903.CDS.5930 or kb|g.31903.CDS.329

234. isotetradecanoyl-CDPdiacylglycerol-serine O-phosphatidyltransferase (rxn10228_c0), EC 2.7.8.8
   CDP-1,2-diisotetradecanoylglycerol + L-Serine => H+ + Diisotetradecanoylphosphatidylserine + CMP  (cytosol_0)
   Genes: kb|g.31903.CDS.3533 or kb|g.31903.CDS.3641

235. isotetradecanoyl-phosphatidylserine decarboxylase (rxn10234_c0), EC 4.1.1.65
   2 H+ + Diisotetradecanoylphosphatidylserine <=> CO2 + Diisotetradecanoylphosphatidylethanolamine  (cytosol_0)
   Genes: kb|g.31903.CDS.5108

236. glycerol-3-phosphate acyltransferase (C16:1) (rxn08550_c0), EC 2.3.1.15
   Hexadecenoyl-ACP + Glycerol-3-phosphate => ACP + 1-hexadec-9-enoyl-sn-glycerol 3-phosphate  (cytosol_0)
   Genes: (kb|g.31903.CDS.3032 and unknown gene) or kb|g.31903.CDS.423

237. 1-hexadec-7-enoyl-sn-glycerol 3-phosphate O-acyltransferase (n-C16:1) (rxn08087_c0), EC 2.3.1.51
   Hexadecenoyl-ACP + 1-hexadec-9-enoyl-sn-glycerol 3-phosphate => ACP + 1,2-dihexadec-9-enoyl-sn-glycerol 3-phosphate  (cytosol_0)
   Genes: kb|g.31903.CDS.5938 or kb|g.31903.CDS.4525 or kb|g.31903.CDS.879 or kb|g.31903.CDS.2795 or kb|g.31903.CDS.4792

238. diacylglycerol kinase (n-C16:1) (rxn08298_c0), EC 2.7.1.107
   ATP + 1,2-Diacyl-sn-glycerol dihexadec-9-enoyl <=> ADP + 1,2-dihexadec-9-enoyl-sn-glycerol 3-phosphate  (cytosol_0)
   Genes: kb|g.31903.CDS.470

239. CDP-diacylglycerol synthetase (n-C16:1) (rxn08310_c0), EC 2.7.7.41
   1,2-dihexadec-9-enoyl-sn-glycerol 3-phosphate + CTP <=> PPi + CDP-1,2-dihexadec-9-enoylglycerol  (cytosol_0)
   Genes: kb|g.31903.CDS.5930 or kb|g.31903.CDS.329

240. Phosphatidylserine syntase (n-C16:1) (rxn09209_c0), EC 2.7.8.8
   L-Serine + CDP-1,2-dihexadec-9-enoylglycerol => H+ + phosphatidylserine dihexadec-9-enoyl + CMP  (cytosol_0)
   Genes: kb|g.31903.CDS.3533 or kb|g.31903.CDS.3641

241. Phosphatidylserine decarboxylase (n-C16:1) (rxn09201_c0), EC 4.1.1.65
   2 H+ + phosphatidylserine dihexadec-9-enoyl <=> CO2 + phosphatidylethanolamine dihexadec-9enoyl  (cytosol_0)
   Genes: kb|g.31903.CDS.5108

242. Lysophospholipase L1 (2-acylglycerophosphoethanolamine, n-C14:1) (periplasm) (rxn08805_c0), EC 3.1.1.5
   H2O + 1-Acyl-sn-glycero-3-phosphoethanolamine tetradec-7-enoyl <=> H+ + Glycerophosphoethanolamine + tetradecenoate  (cytosol_0)
   Genes: kb|g.31903.CDS.2229 or kb|g.31903.CDS.719

243. Lysophospholipase L1 (2-acylglycerophosphoethanolamine, n-C16:1) (periplasm) (rxn08807_c0), EC 3.1.1.5
   H2O + 1-Acyl-sn-glycero-3-phosphoethanolamine hexadec-9-enoyl <=> H+ + hexadecenoate + Glycerophosphoethanolamine  (cytosol_0)
   Genes: kb|g.31903.CDS.2229 or kb|g.31903.CDS.719